Organism: Lonicera japonica
Source: MapMan bin assignment (PLAZA 5.0)

Genes assigned to this bin (2):
- Lj2C1048T3
- Lj8A237G26

MapMan bin: RNA processing > RNA surveillance > mRNA deadenylation-dependent decay > mRNA deadenylation > CCR4-NOT complex > component NOT2
Identifier: 16.4.2.1.2.4
Parent bin: RNA processing > RNA surveillance > mRNA deadenylation-dependent decay > mRNA deadenylation > CCR4-NOT complex
